2-deoxy-D-ribose 1-phosphate degradation in Rodentibacter ratti

Class: Carbohydrate degradation. Proteins placed by automatic annotation (unreviewed entries).

Sub-pathway: D-glyceraldehyde 3-phosphate and acetaldehyde from 2-deoxy-alpha-D-ribose 1-phosphate
Step 2 of 2: deoxyribose-phosphate aldolase (EC 4.1.2.4). Genes: deoC (BKG92_06805, A0A1V3KX86)
  2-deoxy-D-ribose 5-phosphate = D-glyceraldehyde 3-phosphate + acetaldehyde [RHEA:12821]
